TCA cycle in Natronococcus occultus SP4

Genome GCF_000328685.1 (Euryarchaeota); 10 of 16 orthologous groups present.

- GltA, Citrate synthase (COG0372; EC 2.3.3.16): NATOC_RS10490 (WP_015321413.1, 382 aa)
- AcnA, Aconitase A (COG1048; EC 4.2.1.3): NATOC_RS07420 (WP_015320809.1, 920 aa), NATOC_RS11025 (WP_015321527.1, 651 aa)
- Icd, Isocitrate dehydrogenase (COG0538; EC 1.1.1.42): NATOC_RS01810 (WP_015319704.1, 420 aa)
- LeuB, Isocitrate dehydrogenase (COG0473; EC 1.1.1.42): NATOC_RS13050 (WP_015321919.1, 326 aa), NATOC_RS20600 (WP_015323431.1, 351 aa)
- SucD, Succinyl-CoA synthetase, alpha subunit (COG0074; EC 6.2.1.5): NATOC_RS13820 (WP_015322072.1, 290 aa)
- SucC, Succinyl-CoA synthetase, beta subunit (COG0045; EC 6.2.1.5): NATOC_RS13825 (WP_015322073.1, 383 aa)
- SdhA, Succinate dehydrogenase, flavoprotein subunit (COG1053; EC 1.3.5.1): NATOC_RS05545 (WP_015320444.1, 611 aa)
- SdhB/FrdB, Succinate dehydrogenase, Fe-S protein subunit (COG0479; EC 1.3.5.1): NATOC_RS05550 (WP_015320445.1, 295 aa)
- FumC, Fumarase hydratase, class II (COG0114; EC 4.2.1.2): NATOC_RS08145 (WP_015320955.1, 471 aa)
- Mdh, Malate dehydrogenase (COG0039; EC 1.1.1.37): NATOC_RS19245 (WP_015323156.1, 304 aa)
Not found in this genome: AcnB (COG1049), IcdM (COG2838), SucA (COG0567), TtdA (COG1951), FumA (COG1838), AllD (COG2055)
